β-alanine biosynthesis II

Organism: Tarenaya hassleriana
Source: SpiderflowerCyc enzyme list, placed on PMN pathways by enzyme name (computationally predicted pathway/genome database)

Steps:
1. coenzyme A + propanoate + ATP => propanoyl-CoA + diphosphate + AMP (EC 6.2.1.17; PROPIONATE--COA-LIGASE-RXN)
   enzyme: propanoate:CoA ligase (AMP-forming), encoded by LOC104818369
2. propanoyl-CoA + an oxidized electron-transfer flavoprotein + H+ => acryloyl-CoA + a reduced electron-transfer flavoprotein (EC 1.3.8.1; PROPCOASYN-RXN)
   no enzyme is linked to this step in the database
3. acryloyl-CoA + H2O <=> 3-hydroxypropanoyl-CoA (EC 4.2.1.116; RXN-6383)
   no enzyme is linked to this step in the database
4. 3-hydroxypropanoyl-CoA + H2O => H+ + 3-hydroxypropanoate + coenzyme A (EC 3.1.2.4; RXN-6384)
   no enzyme is linked to this step in the database
5. 3-hydroxypropanoate + NAD+ => 3-oxopropanoate + NADH + H+ (EC 1.1.1.59; 3-HYDROXYPROPIONATE-DEHYDROGENASE-RXN)
   no enzyme is linked to this step in the database
6. 3-oxopropanoate + L-alanine => β-alanine + pyruvate (EC 2.6.1.18; 2.6.1.18-RXN)
   no enzyme is linked to this step in the database

Genes (1): LOC104818369

Identifier: PWY-3941
Synonyms: β-alanine biosynthesis from proprionate
Pathway class: β Alanine Biosynthesis
Evidence in the reference record: curator inference

Summary (from the reference record of this pathway):
General information: The existence of a biosynthetic pathway from propionate leading to the formation of β-alanine has been shown to exist in bacteria and plants [PMID 13905315]. In several plants, the synthesis of β-alanine from propionate has been shown by radiotracer ([14C]-propionate) experiments [PMID 13905315]. The exact intermediate steps of the biosynthesis are uncertain and almost no enzyme information is available for this pathway at the time of this review.
